MapMan bin: Phytohormone action > brassinosteroid > biosynthesis > steroid 5-alpha-reductase (DET2)
Species: Physcomitrium patens
Database: MapMan bin assignment (MapMan store resource 542)
Identifier: 11.3.1.3
Parent bin: Phytohormone action > brassinosteroid > biosynthesis

Genes assigned to this bin (1):
- pp3c6_28890v3.1
